Organism: Petunia axillaris
Source: MapMan bin assignment (PLAZA 5.0)

Genes assigned to this bin (3):
- Peaxi162Scf00128g01759
- Peaxi162Scf00358g01214
- Peaxi162Scf01064g00243

MapMan bin: Cellular respiration > pyruvate oxidation > mitochondrial pyruvate dehydrogenase complex > component E1 heterodimer > subunit beta
Identifier: 2.2.1.1.2
Parent bin: Cellular respiration > pyruvate oxidation > mitochondrial pyruvate dehydrogenase complex > component E1 heterodimer
